A KEGG organism pathway
Organism: Sinocyclocheilus anshuiensis (Eukaryotes > Animals > Fishes > Cypriniformes)
Genes are placed on KEGG's reference pathway by orthology. The organism may not use every step.

Reaction sequence 1 (genes listed for only part of it)
(1) L-Histidine => Urocanate. L-Histidine <=> Urocanate + Ammonia (R01168, EC 4.3.1.3). Catalysed by histidine ammonia-lyase: 107673290, 107670217.
(2) Urocanate => 4-Imidazolone-5-propanoate. 4-Imidazolone-5-propanoate <=> Urocanate + H2O (R02914, EC 4.2.1.49). Catalysed by urocanate hydratase: uroc1 (107673515).
(3) 4-Imidazolone-5-propanoate => N-Formimino-L-glutamate. 4-Imidazolone-5-propanoate + H2O <=> N-Formimino-L-glutamate (R02288, EC 3.5.2.7). Catalysed by imidazolonepropionase: amdhd1 (107683519).
(4) N-Formimino-L-glutamate => N-Formyl-L-glutamate. Reaction R02286. No gene is listed for this step.
(5) N-Formyl-L-glutamate => L-Glutamate. Reaction R00525. No gene is listed for this step.
- Alternative to steps 4-5: N-Formimino-L-glutamate <=> L-Glutamate. 5-Formiminotetrahydrofolate + L-Glutamate <=> Tetrahydrofolate + N-Formimino-L-glutamate (R02287, EC 2.1.2.5). Catalysed by glutamate formiminotransferase / formiminotetrahydrofolate cyclodeaminase: ftcd (107687873).

Further reactions
- Imidazole-4-acetaldehyde => Imidazole-4-acetate. Imidazole-4-acetaldehyde + NAD+ + H2O <=> Imidazole-4-acetate + NADH + H+ (R04065, EC 1.2.1.3). Catalysed by aldehyde dehydrogenase (NAD+): 107662045, 107704805, 107702922, 107658477, 107657568, aldh3a2a (107662794), 107661754, 107693504; aldehyde dehydrogenase family 9 member A1: 107695268, 107668102, aldh9a1b (107681718); aldehyde dehydrogenase family 7 member A1: aldh7a1 (107657454).
- N-Formyl-L-aspartate => L-Aspartate. N-Formyl-L-aspartate + H2O <=> Formate + L-Aspartate (R00526, EC 3.5.1.15). Catalysed by aspartoacylase: 107688617, aspa (107665049).
- Carnosine => L-Histidine. Carnosine + H2O <=> beta-Alanine + L-Histidine (R01166, EC 3.4.13.18). Catalysed by cytosolic nonspecific dipeptidase: 107688323, 107696911.
- L-Histidine => Histamine. L-Histidine <=> Histamine + CO2 (R01167, EC 4.1.1.22). Catalysed by histidine decarboxylase: hdc (107703948).
- Histamine => Imidazole-4-acetaldehyde. Histamine + Oxygen + H2O <=> Imidazole-4-acetaldehyde + Ammonia + Hydrogen peroxide (R02150, EC 1.4.3.22). Catalysed by diamine oxidase: 107687273, 107667202.
- Histamine => N-Methylhistamine. S-Adenosyl-L-methionine + Histamine <=> S-Adenosyl-L-homocysteine + N-Methylhistamine (R02155, EC 2.1.1.8). Catalysed by histamine N-methyltransferase: 107663827, 107658225.
- N-Methylhistamine => Methylimidazole acetaldehyde. N-Methylhistamine + H2O + Oxygen <=> Methylimidazole acetaldehyde + Ammonia + Hydrogen peroxide (R04674, EC 1.4.3.22, 1.4.3.4). Catalysed by monoamine oxidase: 107678040, maoa (107673703), 107688586, 107695498; diamine oxidase: 107687273, 107667202.
- Methylimidazole acetaldehyde => Methylimidazoleacetic acid. Methylimidazole acetaldehyde + NAD+ + H2O <=> Methylimidazoleacetic acid + NADH + H+ (R04996, EC 1.2.1.5). Catalysed by aldehyde dehydrogenase (NAD(P)+): aldh3b1 (107698763).
- Carnosine => beta-Alanyl-N(pi)-methyl-L-histidine. S-Adenosyl-L-methionine + Carnosine <=> S-Adenosyl-L-homocysteine + beta-Alanyl-N(pi)-methyl-L-histidine (R02144, EC 2.1.1.22). Catalysed by carnosine N-methyltransferase: 107672718, 107673371.

Compounds on the reference map, across all species
L-Glutamate; 2-Oxoglutarate; L-Aspartate; 5-Phospho-alpha-D-ribose 1-diphosphate; L-Histidine; Carnosine; Histamine; N-Formimino-L-glutamate; Urocanate; L-Histidinol; N-Formyl-L-aspartate; N-Formyl-L-glutamate; L-Histidinol phosphate; N(pi)-Methyl-L-histidine; beta-Alanyl-N(pi)-methyl-L-histidine; 3-(Imidazol-4-yl)-2-oxopropyl phosphate; L-Histidinal; 1-(5-Phospho-D-ribosyl)-ATP; Phosphoribosyl-AMP; Imidazole-4-acetate; Imidazol-5-yl-pyruvate; N-Formimino-L-aspartate; 4-Imidazolone-5-propanoate; 1-(5-Phosphoribosyl)imidazole-4-acetate; D-erythro-1-(Imidazol-4-yl)glycerol 3-phosphate; 1-(5'-Phosphoribosyl)-5-amino-4-imidazolecarboxamide; 5-(5-Phospho-D-ribosylaminoformimino)-1-(5-phosphoribosyl)-imidazole-4-carboxamide; N-(5'-Phospho-D-1'-ribulosylformimino)-5-amino-1-(5''-phospho-D-ribosyl)-4-imidazolecarboxamide; N-Methylhistamine; Imidazole-4-acetaldehyde; (1-Ribosylimidazole)-4-acetate; 4-Imidazolone-5-acetate; 4-(beta-Acetylaminoethyl)imidazole; Hydantoin-5-propionate; Imidazole lactate; Ergothioneine; Thiourocanic acid; 4-Oxoglutaramate; Hercynine; Methylimidazole acetaldehyde; Methylimidazoleacetic acid; N-Carbamyl-L-glutamate; Isoglutamine; Formylisoglutamine; Dihydrourocanate; S-(Hercyn-2-yl)-L-cysteine S-oxide; gamma-L-Glutamyl-S-(hercyn-2-yl)-L-cysteine S-oxide

The pathway described above: Histidine metabolism - Sinocyclocheilus anshuiensis
KEGG pathway sanh00340
Class: Metabolism > Amino acid metabolism

Modules complete in this genome
- Histidine degradation, histidine => N-formiminoglutamate => glutamate (M00045)

Related pathways
- Pentose phosphate pathway; Purine metabolism; Alanine, aspartate and glutamate metabolism
